# Ribosome - Ralstonia mannitolilytica
KEGG pathway rmn03010
Organism: Ralstonia mannitolilytica (Prokaryotes > Bacteria > Betaproteobacteria > Ralstonia)
The steps and any description are KEGG's general ones. This genome's genes are matched to them by orthology.
Only part of this genome's gene assignments is listed here.
Class: Genetic Information Processing > Translation

Genes
- TK49_16475: 23S ribosomal RNA [K01980]
- TK49_00835: 50S ribosomal protein L1 [K02863]
- TK49_00700: 50S ribosomal protein L16 [K02878]
- TK49_00655: 50S ribosomal protein L18 [K02881]
- TK49_08950: 50S ribosomal protein L19 [K02884]
- rplT (TK49_12495): large subunit ribosomal protein L20 [K02887]
- rplW (TK49_00725): large subunit ribosomal protein L23 [K02892]
- rplX (TK49_00680): large subunit ribosomal protein L24 [K02895]
- rpmA (TK49_06300): large subunit ribosomal protein L27 [K02899]
- rpmB (TK49_15520): large subunit ribosomal protein L28 [K02902]
- TK49_00735: 50S ribosomal protein L3 [K02906]
- rpmE2 (TK49_10020): large subunit ribosomal protein L31 [K02909]
- rpmF (TK49_09470): large subunit ribosomal protein L32 [K02911]
- rpmG (TK49_15525): large subunit ribosomal protein L33 [K02913]
- TK49_00675: 50S ribosomal protein L5 [K02931]
- rplL (TK49_00825): large subunit ribosomal protein L7/L12 [K02935]
- rpsA (TK49_08810): small subunit ribosomal protein S1 [K02945]
- rpsJ (TK49_00740): small subunit ribosomal protein S10 [K02946]
- rpsP (TK49_08935): small subunit ribosomal protein S16 [K02959]
- TK49_10695: 30S ribosomal protein S18 [K02963]
- TK49_03550: 30S ribosomal protein S21 [K02970]
- TK49_00610: 30S ribosomal protein S4 [K02986]
